Pyruvate metabolism in Mediterraneibacter massiliensis DSM 100837
Subsystem of AGORA2 Mediterraneibacter massiliensis DSM 100837, a genome-scale metabolic model of Mediterraneibacter massiliensis DSM 100837, version 2.01. It holds 22 reactions and 30 genes.
Reactions are grouped by the subsystem they have in other AGORA2 strains.

1. aldehyde dehydrogenase (aminoacetaldehyde, nad[c]), EC 1.2.1.3
   Aminoacetaldehyde + H2O + NAD+ <=> Glycine + 2 H+ + NADH  (cytoplasm)
   Genes: BN3282_RS02300
   MetaNetX MNXR27865

2. acetaldehyde dehydrogenase (acetylating), EC 1.2.1.10
   Acetaldehyde + CoA + NAD+ <=> Acetyl-CoA + H+ + NADH  (cytoplasm)
   Genes: BN3282_RS07440 or BN3282_RS07440 or BN3282_RS06025
   MetaNetX MNXR353

3. Acetyl-CoA:carbon-dioxide ligase (ADP-forming), EC 6.4.1.2
   Acetyl-CoA + Carboxybiotin-carboxyl-carrier protein => Holocarboxylase (biotin covalent bound to Lys residue of apoC) + Malonyl-CoA  (cytoplasm)
   Genes: BN3282_RS12395 and (BN3282_RS06905 or BN3282_RS12395)
   MetaNetX MNXR48676

4. Pyruvate-flavodoxin oxidoreductase (EC 1.2.7.-), EC 1.2.7.1
   Acetyl-CoA + CO2 + Reduced ferredoxin <=> CoA + Oxidized ferredoxin + H+ + Pyruvate  (cytoplasm)
   Genes: BN3282_RS00605
   MetaNetX MNXR84837

5. 2-aceto-2-hydroxybutanoate synthase, EC 2.2.1.6
   2-Oxobutanoate + H+ + Pyruvate => (S)-2-Aceto-2-hydroxybutanoate + CO2  (cytoplasm)
   Genes: BN3282_RS14210 or BN3282_RS11730 or BN3282_RS14205 or BN3282_RS13105
   MetaNetX MNXR76182

6. D-Lactate Dehydrogenase, EC 1.1.1.28
   D-lactate + NAD+ <=> H+ + NADH + Pyruvate  (cytoplasm)
   Genes: BN3282_RS00980
   Rhea 16372; KEGG R00704; MetaNetX MNXR101037

7. pyruvate dehydrogenase, EC 1.2.1, 1.2.1.51, 1.2.4.1
   CoA + NAD+ + Pyruvate => Acetyl-CoA + CO2 + NADH  (cytoplasm)
   Genes: BN3282_RS03030

8. phosphotransacetylase, EC 2.3.1.8
   Acetyl-CoA + phosphate <=> Acetyl phosphate + CoA  (cytoplasm)
   Genes: BN3282_RS11425
   MetaNetX MNXR4502

9. acetate kinase, EC 2.7.2.1
   Acetate + ATP <=> Acetyl phosphate + ADP  (cytoplasm)
   Genes: BN3282_RS11430
   MetaNetX MNXR390

10. acylphosphatase (2), EC 3.6.1.7
   Acetyl phosphate + H2O => Acetate + H+ + phosphate  (cytoplasm)
   Genes: BN3282_RS06295 or BN3282_RS02995
   MetaNetX MNXR461

11. pyruvate formate lyase, EC 2.3.1.54
   CoA + Pyruvate => Acetyl-CoA + Formate  (cytoplasm)
   Genes: BN3282_RS03260 or BN3282_RS02990 or BN3282_RS08125 or BN3282_RS14455
   MetaNetX MNXR4175

12. alcohol dehydrogenase (glycerol), EC 1.1.1.1
   D-Glyceraldehyde + H+ + NADH <=> Glycerol + NAD+  (cytoplasm)
   Genes: BN3282_RS06025 or BN3282_RS07440
   MetaNetX MNXR68334

13. alcohol dehydrogenase (butanol), EC 1.1.1.-
   butanol + NAD+ <=> Butanal + H+ + NADH  (cytoplasm)
   Genes: BN3282_RS10130 or BN3282_RS05710
   MetaNetX MNXR15352

14. alcohol dehydrogenase Propanal
   H+ + NADH + Propanal <=> NAD+ + 1-Propanol  (cytoplasm)
   Genes: BN3282_RS07440 or BN3282_RS06025

15. Dihydroxyacetone phosphotransferase, EC 2.7.1.121
   glycerone + Phosphoenolpyruvate => Dihydroxyacetone phosphate + Pyruvate  (cytoplasm)
   Genes: BN3282_RS11220 or BN3282_RS03385 or BN3282_RS10475
   MetaNetX MNXR1539

16. Methylglyoxal Synthase, EC 4.2.3.3
   Dihydroxyacetone phosphate => methylglyoxal + phosphate  (cytoplasm)
   Genes: BN3282_RS11990 or BN3282_RS11120
   Rhea 17940; KEGG R01016; MetaNetX MNXR101551

17. Aldose Reductase (Methylglyoxal), EC 1.1.1.-
   H+ + methylglyoxal + NADPH => hydroxyacetone + NADP+  (cytoplasm)
   Genes: BN3282_RS10130 or BN3282_RS05710
   Rhea 27989; KEGG R02528; MetaNetX MNXR95788

18. Lactoylglutathione Lyase, EC 4.4.1.5
   Reduced glutathione + methylglyoxal => (R)-S-lactoylglutathionate(1-)  (cytoplasm)
   Genes: BN3282_RS08475
   Rhea 19072; KEGG R02530; MetaNetX MNXR100355

19. D-lactate dehydrogenase, EC 1.1.2.4
   D-lactate + Ubiquinone-8 => Pyruvate + Ubiquinol-8  (cytoplasm)
   Genes: BN3282_RS00980
   MetaNetX MNXR69308

20. L-Lactate dehydrogenase (ubiquinone), EC 1.1.2.3
   L-lactate + Ubiquinone-8 => Pyruvate + Ubiquinol-8  (cytoplasm)
   Genes: BN3282_RS13620
   MetaNetX MNXR55668

21. L-Lactate dehydrogenase (menaquinone), EC 1.1.2.3
   L-lactate + Menaquinone 8 => Menaquinol 8 + Pyruvate  (cytoplasm)
   Genes: BN3282_RS13620
   MetaNetX MNXR69304

22. Malic Enzyme (NADP), EC 1.1.1.40
   L-malate + NADP+ => CO2 + NADPH + Pyruvate  (cytoplasm)
   Genes: BN3282_RS13530
   Rhea 18256; KEGG R00216; MetaNetX MNXR101443